EMBL GEMs Devosia chinhatensis IPL18: Reactions with no subsystem
Organism: Devosia chinhatensis IPL18
16 reactions and 8 genes.

1. Alcohol dehydrogenase (propanol), EC 1.1.1.202
   NAD+ + 1-Propanol <=> H+ + NADH + Propanal  (cytosol)
   Genes: WP_046103556.1 or WP_046103975.1

2. Glutaredoxin reductase, EC 1.8.4.2
   Glutaredoxin (oxidized) + 2 Reduced glutathione => Glutaredoxin (reduced) + Oxidized glutathione  (cytosol)
   Genes: WP_046106323.1

3. SCYSSL
   2 Reduced glutathione + S-Sulfo-L-cysteine <=> L-Cysteine + Oxidized glutathione + H+ + Sulfite  (cytosol)

4. Biomass reaction
   0.000215957 10-Formyltetrahydrofolate + 0.497466 L-Alanine + 0.000215957 S-Adenosyl-L-methionine + 0.286451 L-Arginine + 0.233442 L-Asparagine + 0.233442 L-Aspartate + 52.4155 ATP + 0.00504062 Calcium + 0.00504062 Chloride + 0.000557809 CoA + 9.68419e-05 Co2+ + 0.129292 CTP + 0.000686609 Cu2+ + 0.0886878 L-Cysteine + 0.0253397 DATP + 0.0261638 DCTP + 0.0261638 DGTP + 0.0253397 DTTP + 0.000215957 FAD + 0.00650293 Fe2+ + 0.00756142 Fe3+ + 0.254849 L-Glutamine + 0.254849 L-Glutamate + 0.59329 Glycine + 0.208303 GTP + 47.0666 H2O + 0.0917461 L-Histidine + 0.281354 L-Isoleucine + 0.189029 Potassium + 0.436303 L-Leucine + 0.332324 L-Lysine + 0.148832 L-Methionine + 0.00840103 Magnesium + 0.000215957 5,10-Methylenetetrahydrofolate + 0.000669178 Mn2+ + 9.68419e-05 Menaquinol 8 + 0.00177318 NAD+ + 0.000432883 NADP+ + 0.179414 L-Phenylalanine + 0.214074 L-Proline + 0.000215957 Pyridoxal 5'-phosphate + 0.000215957 Riboflavin + 0.208977 L-Serine + 0.004201 Sulfate + 0.000215957 5,6,7,8-Tetrahydrofolate + 0.000215957 Thiamine diphosphate + 0.245675 L-Threonine + 0.0550478 L-Tryptophan + 0.133541 L-Tyrosine + 0.0968419 Undecaprenyl-diphospho-N-acetylmuramoyl-(N-acetylglucosamine)-L-ala-D-glu-meso-2,6-diaminopimeloyl-D-ala-D-ala + 0.139553 UTP + 0.409798 L-Valine + 0.000330231 Zinc => 52.2462 ADP + 52.2462 H+ + 52.242 Phosphate + 0.749462 Diphosphate  (cytosol)

5. Glutathione peroxidase
   Oxidized glutathione + 2 H2O <=> 2 Reduced glutathione + Hydrogen peroxide  (extracellular space)
   Genes: WP_046105968.1

6. Carboxylic acid dissociation
   H+ + Bicarbonate <=> Carbonic acid  (cytosol)

7. 2-hydroxyhepta-2,4-diene-1,7-dioate isomerase
   2-Hydroxyhepta-2-4-dienedioate <=> 2-Oxohept-3-ene-1,7-dioate  (cytosol)

8. 3-ketoacyl-CoA thiolase, EC 2.3.1.9
   3-Oxohexanoyl-CoA + CoA => Acetyl-CoA + Butanoyl-CoA  (cytosol)
   Genes: WP_046105538.1

9. 3-ketoacyl-CoA thiolase, EC 2.3.1.9
   3-Oxooctanoyl-CoA + CoA => Acetyl-CoA + Hexanoyl-CoA (n-C6:0CoA)  (cytosol)
   Genes: WP_046105538.1

10. 3-ketoacyl-CoA thiolase, EC 2.3.1.9
   3-Oxodecanoyl-CoA + CoA => Acetyl-CoA + Octanoyl-CoA (n-C8:0CoA)  (cytosol)
   Genes: WP_046105538.1

11. 3-ketoacyl-CoA thiolase, EC 2.3.1.9
   3-Oxododecanoyl-CoA + CoA => Acetyl-CoA + Decanoyl-CoA (n-C10:0CoA)  (cytosol)
   Genes: WP_046105538.1

12. 3-ketoacyl-CoA thiolase, EC 2.3.1.9
   3-Oxotetradecanoyl-CoA + CoA => Acetyl-CoA + Dodecanoyl-CoA (n-C12:0CoA)  (cytosol)
   Genes: WP_046105538.1

13. 3-ketoacyl-CoA thiolase, EC 2.3.1.9
   3-Oxohexadecanoyl-CoA + CoA => Acetyl-CoA + Tetradecanoyl-CoA (n-C14:0CoA)  (cytosol)
   Genes: WP_046105538.1

14. Phosphoglycerate kinase
   3-Phospho-D-glyceroyl phosphate + ADP <=> 3-Phospho-D-glycerate + ATP  (cytosol)
   Genes: WP_046105435.1

15. Succinyldiaminopimelate transaminase, EC 2.6.1.17
   L-Glutamate + N-Succinyl-2-L-amino-6-oxoheptanedioate => 2-Oxoglutarate + N-Succinyl-LL-2,6-diaminoheptanedioate  (cytosol)
   Genes: WP_046106165.1

16. Xylose isomerase, EC 5.3.1.5
   D-Fructose => D-Glucose  (cytosol)
   Genes: WP_046105895.1